L-lysine degradation via saccharopine pathway in Sphingomonas guangdongensis

Class: Amino-acid degradation. Proteins placed by automatic annotation (unreviewed entries).

Sub-pathway: glutaryl-CoA from L-lysine
Step 6 of 6: dihydrolipoyllysine-residue succinyltransferase (EC 2.3.1.61). Genes: SAMN06297144_0438 (A0A285QBF5)
  N(6)-[(R)-dihydrolipoyl]-L-lysyl-[protein] + succinyl-CoA = N(6)-[(R)-S(8)-succinyldihydrolipoyl]-L-lysyl-[protein] + CoA [RHEA:15213]
